RNA biosynthesis > organelle machinery > RNA polymerase activities > plastid-encoded RNA polymerase (PEP) complex > essential co-factor components > component PAP8/TAC6
Acer truncatum, MapMan bin assignment (PLAZA 5.0)

Identifier: 15.6.1.2.2.8
Parent bin: RNA biosynthesis > organelle machinery > RNA polymerase activities > plastid-encoded RNA polymerase (PEP) complex > essential co-factor components

Genes assigned to this bin (1):
- Atru.chr13.1568
